Tricarboxylic acid cycle in Halarchaeum nitratireducens

Class: Carbohydrate metabolism. Proteins placed by automatic annotation (unreviewed entries).

Sub-pathway: (S)-malate from fumarate
Step 1 of 1: fumarate hydratase (EC 4.2.1.2). Genes: aspA (GCM10009021_21370, A0A830GCC6)
  (S)-malate = fumarate + H2O [RHEA:12460]

Sub-pathway: isocitrate from oxaloacetate
Step 1 of 2: citrate synthase (unknown stereospecificity) (EC 2.3.3.16); citrate (Si)-synthase (EC 2.3.3.1). Genes: GCM10009021_11430 (A0A830GAG6)
  oxaloacetate + acetyl-CoA + H2O = citrate + CoA + H(+) [RHEA:16845]

Sub-pathway: succinate from succinyl-CoA (ligase route)
Step 1 of 1: succinate--CoA ligase (ADP-forming) (EC 6.2.1.5); succinate--CoA ligase (GDP-forming) (EC 6.2.1.4). Genes: sucC (GCM10009021_14320, A0A830GAT3), sucD (GCM10009021_14330, A0A830GB86)
  succinate + ATP + CoA = succinyl-CoA + ADP + phosphate [RHEA:17661]
  GTP + succinate + CoA = succinyl-CoA + GDP + phosphate [RHEA:22120]
